DTTP biosynthesis in Micromonospora carbonacea

Class: Pyrimidine metabolism. Proteins placed by automatic annotation (unreviewed entries).

Member: thymidylate synthase (FAD) (EC 2.1.1.148). Genes: thyX (GA0070563_103369, A0A1C4WGV0)
  dUMP + (6R)-5,10-methylene-5,6,7,8-tetrahydrofolate + NADPH + H(+) = dTMP + (6S)-5,6,7,8-tetrahydrofolate + NADP(+) [RHEA:29043]
